Organism: Drechslerella stenobrocha 248. Proteins placed by automatic annotation (unreviewed entries).

Other members. Genes: DRE_05977 (W7I8B9), DRE_00884 (W7I906)

Pathway: protein neddylation (protein modification) in Drechslerella stenobrocha 248.
